A KEGG organism pathway
Organism: Pseudomonas pergaminensis (Prokaryotes > Bacteria > other Gammaproteobacteria > Pseudomonas)
Derived from the reference map by orthology, which does not show that the pathway is active here.
Only part of this genome's gene assignments is listed here.

Genes:
ligA (KUA23_22355): NAD-dependent DNA ligase LigA [K01972; EC 6.5.1.2]
ligB (KUA23_27945): NAD-dependent DNA ligase LigB [K01972; EC 6.5.1.2]
dnaB (KUA23_02740): replicative DNA helicase [K02314; EC 5.6.2.3]
dnaG (KUA23_27340): DNA primase [K02316; EC 2.7.7.101]
polA (KUA23_00395): DNA polymerase I [K02335; EC 2.7.7.7]
dnaE (KUA23_06505): DNA polymerase III subunit alpha [K02337; EC 2.7.7.7]
dnaN (KUA23_00010): DNA polymerase III subunit beta [K02338; EC 2.7.7.7]
KUA23_05490: DNA polymerase III subunit chi [K02339; EC 2.7.7.7]
holA (KUA23_26365): DNA polymerase III subunit delta [K02340; EC 2.7.7.7]
KUA23_22880: DNA polymerase III subunit delta' [K02341; EC 2.7.7.7]
dnaQ (KUA23_12385): DNA polymerase III subunit epsilon [K02342; EC 2.7.7.7]
KUA23_26215: 3'-5' exonuclease [K02342; EC 2.7.7.7]
KUA23_27535: 3'-5' exonuclease [K02342; EC 2.7.7.7]
dnaX (KUA23_22300): DNA polymerase III subunit gamma/tau [K02343; EC 2.7.7.7]
KUA23_14245: single-stranded DNA-binding protein [K03111]
KUA23_26820: single-stranded DNA-binding protein [K03111]
rnhA (KUA23_12380): ribonuclease HI [K03469; EC 3.1.26.4]
rnhB (KUA23_06500): ribonuclease HII [K03470; EC 3.1.26.4]

Name of this pathway: DNA replication - Pseudomonas pergaminensis
KEGG pathway ppeg03030
Class: Genetic Information Processing > Replication and repair

A complex network of interacting proteins and enzymes is required for DNA replication. Generally, DNA replication follows a multistep enzymatic pathway. At the DNA replication fork, a DNA helicase (DnaB or MCM complex) precedes the DNA synthetic machinery and unwinds the duplex parental DNA in cooperation with the SSB or RPA. On the leading strand, replication occurs continuously in a 5 to 3 direction, whereas on the lagging strand, DNA replication occurs discontinuously by synthesis and joining of short Okazaki fragments. In prokaryotes, the leading strand replication apparatus consists of a DNA polymerase (pol III core), a sliding clamp (beta), and a clamp loader (gamma delta complex). The DNA primase (DnaG) is needed to form RNA primers. Normally, during replication of the lagging-strand DNA template, an RNA primer is removed either by an RNase H or by the 5 to 3 exonuclease activity of DNA pol I, and the DNA ligase joins the Okazaki fragments. In eukaryotes, three DNA polymerases (alpha, delta, and epsilon) have been identified. DNA primase forms a permanent complex with DNA polymerase alpha. PCNA and RFC function as a clamp and a clamp loader. FEN 1 and RNase H1 remove the RNA from the Okazaki fragments and DNA ligase I joins the DNA.
